Organism: Trifolium pratense
Source: MapMan bin assignment (PLAZA 5.0)

Genes assigned to this bin (2):
- TPR.G2616
- TPR.G2644

MapMan bin: RNA processing > pre-mRNA splicing > U12-type-intron-specific minor spliceosome > U11/U12 small nuclear ribonucleoprotein particle (snRNP) > protein factor (U11/U12-20K)
Identifier: 16.2.4.2.1
Parent bin: RNA processing > pre-mRNA splicing > U12-type-intron-specific minor spliceosome > U11/U12 small nuclear ribonucleoprotein particle (snRNP)
